Glycolysis in Bifidobacterium samirii

Class: Carbohydrate degradation. Proteins placed by automatic annotation (unreviewed entries).

Sub-pathway: D-glyceraldehyde 3-phosphate and glycerone phosphate from D-glucose
Step 2 of 4: glucose-6-phosphate isomerase (EC 5.3.1.9). Genes: pgi (D2E24_1363, A0A430FR90)
  alpha-D-glucose 6-phosphate = beta-D-fructose 6-phosphate [RHEA:11816]
Step 4 of 4: fructose-bisphosphate aldolase (EC 4.1.2.13). Genes: D2E24_1652 (A0A430FNP0)
  beta-D-fructose 1,6-bisphosphate = D-glyceraldehyde 3-phosphate + dihydroxyacetone phosphate [RHEA:14729]

Sub-pathway: D-glyceraldehyde 3-phosphate from glycerone phosphate
Step 1 of 1: triose-phosphate isomerase (EC 5.3.1.1). Genes: tpiA (D2E24_1237, A0A430FTU0)
  D-glyceraldehyde 3-phosphate = dihydroxyacetone phosphate [RHEA:18585]

Sub-pathway: pyruvate from D-glyceraldehyde 3-phosphate
Step 2 of 5: phosphoglycerate kinase (EC 2.7.2.3). Genes: pgk (D2E24_1238, A0A430FTT7)
  (2R)-3-phosphoglycerate + ATP = (2R)-3-phospho-glyceroyl phosphate + ADP [RHEA:14801]
Step 3 of 5: phosphoglycerate mutase (2,3-diphosphoglycerate-dependent) (EC 5.4.2.11); phosphoglycerate mutase (2,3-diphosphoglycerate-independent) (EC 5.4.2.12). Genes: gpmA (D2E24_0144, A0A430FXA4)
  (2R)-2-phosphoglycerate = (2R)-3-phosphoglycerate [RHEA:15901]
Step 4 of 5: phosphopyruvate hydratase (EC 4.2.1.11). Genes: eno (D2E24_0930, A0A430FUS9)
  (2R)-2-phosphoglycerate = phosphoenolpyruvate + H2O [RHEA:10164]
Step 5 of 5: pyruvate kinase (EC 2.7.1.40). Genes: D2E24_0900 (A0A430FUQ0)
  pyruvate + ATP = phosphoenolpyruvate + ADP + H(+) [RHEA:18157]
